One subsystem of EMBL GEMs Frankia inefficax EuI1c, a genome-scale metabolic model of Frankia inefficax EuI1c: 28 reactions and 3 genes.
The model file names no subsystems; reactions are grouped by the subsystem or pathway that their identifiers have in BiGG, VMH, KEGG or MetaCyc, so a group may be only a fragment of its pathway.

- L-alanine-D-glutamate-meso-2,6-diaminoheptanedioate [extracellular space] <=> L-alanine-D-glutamate-meso-2,6-diaminoheptanedioate [periplasm]. LalaDgluMdap (tripeptide) transport via diffusion (extracellular to periplasm), no gene assigned.
- Agmatine [extracellular space] <=> Agmatine [periplasm]. Agmatine transport via diffusion (extracellular to periplasm), no gene assigned.
- Allantoin [extracellular space] <=> Allantoin [periplasm]. Allantoin transport via diffusion (extracellular to periplasm), no gene assigned.
- N-Acetyl-D-glucosamine(anhydrous)N-Acetylmuramic acid [extracellular space] <=> N-Acetyl-D-glucosamine(anhydrous)N-Acetylmuramic acid [periplasm]. GlcNAc-anhMurNAc transport via diffusion (extracellular to periplasm), no gene assigned.
- L-Arabinose [extracellular space] <=> L-Arabinose [periplasm]. L-arabinose transport via diffusion (extracellular to periplasm), no gene assigned.
- Butanesulfonate [extracellular space] <=> Butanesulfonate [periplasm]. Butanesulfonate transport via diffusion (extracellular to periplasm), no gene assigned.
- Calcium [extracellular space] <=> Calcium [periplasm]. Calcium (Ca+2) transport via diffusion (extracellular to periplasm) (EC 3.6.3.8), no gene assigned.
- Cys-Gly [extracellular space] <=> Cys-Gly [periplasm]. L-Cysteinylglycine transport via diffusion (extracellular to periplasm), no gene assigned.
- Cellobiose [extracellular space] <=> Cellobiose [periplasm]. Cellobiose transport transport via diffusion extracellular to periplasm, encoded by WP_013423002.1.
- Cellobiose [periplasm] => Cellobiose [cytosol]. Cellobiose transport via permease, no gene assigned.
- D-Alanine [extracellular space] <=> D-Alanine [periplasm]. D-Alanine transport via diffusion (extracellular to periplasm), no gene assigned.
- D Arabinose [extracellular space] <=> D Arabinose [periplasm]. D-arabinose transport via diffusion (extracellular to periplasm), encoded by WP_013423002.1.
- Decanoate (n-C10:0) [extracellular space] <=> Decanoate (n-C10:0) [periplasm]. Decanoate transport via diffusion (extracellular to periplasm), no gene assigned.
- Ethanesulfonate [extracellular space] <=> Ethanesulfonate [periplasm]. Ethanesulfonate transport via diffusion (extracellular to periplasm), no gene assigned.
- Formamide [extracellular space] <=> Formamide [periplasm]. Formamide transport via diffusion extracellular to periplasm, no gene assigned.
- D-Glucose [extracellular space] <=> D-Glucose [periplasm]. Glucose transport via diffusion (extracellular to periplasm), no gene assigned.
- H2O [extracellular space] <=> H2O [periplasm]. H2O transport via diffusion (extracellular to periplasm), encoded by WP_049806879.1 or WP_095522653.1 (can also be spontaneous).
- Hydrogen sulfide [extracellular space] <=> Hydrogen sulfide [periplasm]. H2s transport via diffusion (extracellular to periplasm), no gene assigned.
- Isethionic acid [extracellular space] <=> Isethionic acid [periplasm]. Isethionate transport via diffusion (extracellular to periplasm), no gene assigned.
- Methanesulfonate [extracellular space] <=> Methanesulfonate [periplasm]. Methanesulfonate transport via diffusion (extracellular to periplasm), no gene assigned.
- Ammonium [extracellular space] <=> Ammonium [periplasm]. Ammonia transport via diffusion (extracellular to periplasm), spontaneous (no gene).
- Nickel [extracellular space] <=> Nickel [periplasm]. Nickel transport via diffusion (extracellular to periplasm), no gene assigned.
- Octanoate (n-C8:0) [extracellular space] <=> Octanoate (n-C8:0) [periplasm]. Octanoate transport via diffusion (extracellular to periplasm), no gene assigned.
- Phosphate [extracellular space] <=> Phosphate [periplasm]. Phosphate transport via diffusion (extracellular to periplasm), no gene assigned.
- L-Prolinylglycine [extracellular space] <=> L-Prolinylglycine [periplasm]. L-Prolinylglycine transport via diffusion (extracellular to periplasm), no gene assigned.
- Putrescine [extracellular space] <=> Putrescine [periplasm]. Putrescine transport via diffusion (extracellular to periplasm), no gene assigned.
- D-Ribose [extracellular space] <=> D-Ribose [periplasm]. Ribose transport via diffusion (extracellular to periplasm), no gene assigned.
- Sulfoacetate [extracellular space] <=> Sulfoacetate [periplasm]. Sulfoaceate transport via diffusion (extracellular to periplasm), no gene assigned.

Genes: WP_013423002.1, WP_049806879.1, WP_095522653.1

Subsystem: Transport, Outer Membrane Porin